Shoot gravitropism: development, growth, and architecture of shoot in response to gravity

Organism: Cannabis sativa subsp. indica
Source: Plant Reactome R-CSK-9924422; GO: gravitropism (GO:0009630)

Inferred computationally, by protein orthology, from the curated rice pathway; names of forms and residue numbers follow that pathway's proteins.

Part of: Gravitropism under normal or artificial gravity environments
Contains the pathways:
- Strigolactone signaling
- Strigolactone-mediated axillary bud dormancy and suppression of tillering
- Shoot (tiller) formation and regulation of tiller angle

Genes (sub-pathways included) (25): PK01069.1, PK02748.1, PK03565.1, PK03600.1, PK05726.1, PK09047.1, PK09996.1, PK10220.1, PK11991.1, PK12404.1, PK13254.1, PK16683.1, PK17030.1, PK17790.1, PK17922.1, PK18312.1, PK19054.1, PK19160.1, PK19292.1, PK23042.1, PK24567.1, PK27382.1, PK28021.1, PK28319.1, PK29258.1